Lipoprotein biosynthesis (signal peptide cleavage) in Paralcaligenes ureilyticus

Class: Protein modification. Proteins placed by automatic annotation (unreviewed entries).

Other members. Genes: lspA (EDC26_11282, A0A4R3LXG5)
